AGORA2 Escherichia coli ERR2221128: Fatty acid oxidation
Organism: Escherichia coli ERR2221128
10 reactions and 9 genes.

1. acetyl-CoA C-acyltransferase (butanoyl-CoA) (r), EC 2.3.1.16
   Acetyl-CoA + Butanoyl-CoA <=> 3-Oxohexanoyl-CoA + CoA  (cytosol)
   Genes: (ERR2221128.contigs.RAST.CDS.2873 or ERR2221128.contigs.RAST.CDS.1179 or ERR2221128.contigs.RAST.CDS.2755) or (ERR2221128.contigs.RAST.CDS.2873 or ERR2221128.contigs.RAST.CDS.1708 or ERR2221128.contigs.RAST.CDS.2755 or ERR2221128.contigs.RAST.CDS.1179)

2. acetyl-CoA C-acyltransferase (hexanoyl-CoA) (r), EC 2.3.1.16
   Acetyl-CoA + Hexanoyl-CoA (n-C6:0CoA) <=> 3-Oxooctanoyl-CoA + CoA  (cytosol)
   Genes: ERR2221128.contigs.RAST.CDS.2755 or ERR2221128.contigs.RAST.CDS.1179 or ERR2221128.contigs.RAST.CDS.2873

3. acetyl-CoA C-acyltransferase (octanoyl-CoA) (r), EC 2.3.1.16
   Acetyl-CoA + Octanoyl-CoA (n-C8:0CoA) <=> 3-Oxodecanoyl-CoA + CoA  (cytosol)
   Genes: ERR2221128.contigs.RAST.CDS.2873 or ERR2221128.contigs.RAST.CDS.2755 or ERR2221128.contigs.RAST.CDS.1179

4. acetyl-CoA C-acyltransferase (decanoyl-CoA) (r), EC 2.3.1.16
   Acetyl-CoA + Decanoyl-CoA (n-C10:0CoA) <=> 3-Oxododecanoyl-CoA + CoA  (cytosol)
   Genes: ERR2221128.contigs.RAST.CDS.1179 or ERR2221128.contigs.RAST.CDS.2755 or ERR2221128.contigs.RAST.CDS.2873

5. acetyl-CoA C-acyltransferase (dodecanoyl-CoA) (r), EC 2.3.1.16
   Acetyl-CoA + Dodecanoyl-CoA (n-C12:0CoA) <=> 3-Oxotetradecanoyl-CoA + CoA  (cytosol)
   Genes: ERR2221128.contigs.RAST.CDS.1179 or ERR2221128.contigs.RAST.CDS.2755 or ERR2221128.contigs.RAST.CDS.2873

6. acetyl-CoA C-acyltransferase (tetradecanoyl-CoA) (r), EC 2.3.1.16
   Acetyl-CoA + Tetradecanoyl-CoA (n-C14:0CoA) <=> 3-oxopalmitoyl-CoA(4-) + CoA  (cytosol)
   Genes: ERR2221128.contigs.RAST.CDS.2873 or ERR2221128.contigs.RAST.CDS.2755 or ERR2221128.contigs.RAST.CDS.1179

7. Acetyl Coenzyme A Acp Transacylase, EC 2.3.1.38
   acyl carrier protein + Acetyl-CoA <=> Acetyl-ACP + CoA  (cytosol)
   Genes: ERR2221128.contigs.RAST.CDS.2120 and ERR2221128.contigs.RAST.CDS.2116

8. Butyrobetainyl-CoA conversion to crotonobetainyl-CoA
   gamma-butyrobetainyl-CoA + NAD+ <=> crotonobetainyl-CoA + H+ + NADH  (cytosol)

9. crotonobetainyl-CoA: carnitine CoA transferase, EC 2.8.3.21
   L-Carnitine + crotonobetainyl-CoA <=> L-Carnitinyl-CoA + crotonobetaine  (cytosol)
   Genes: ERR2221128.contigs.RAST.CDS.4820

10. Malonyl Coenzyme A-Acp Transacylase, EC 2.3.1.85
   acyl carrier protein + Malonyl-CoA <=> CoA + Malonyl-[acyl-carrier protein]  (cytosol)
   Genes: ERR2221128.contigs.RAST.CDS.2117 or ERR2221128.contigs.RAST.CDS.2498